# Cyanoamino acid metabolism - Leptolyngbya boryana
KEGG pathway lbo00460
Organism: Leptolyngbya boryana (Prokaryotes > Bacteria > Cyanobacteriota > Leptolyngbya)
The steps and any description are KEGG's general ones. This genome's genes are matched to them by orthology.
Class: Metabolism > Metabolism of other amino acids

## Reactions
* Formamide => Ammonia. Formamide + H2O <=> Formate + Ammonia (R00524, EC 3.5.1.49). Catalysed by formamidase: LBWT_57920.
* alpha-Aminopropiononitrile => Alanine. alpha-Aminopropiononitrile + 2 H2O <=> Alanine + Ammonia (R03542, EC 3.5.5.1). Catalysed by nitrilase: LBWT_30390.
* gamma-Amino-gamma-cyanobutanoate => Glutamate. gamma-Amino-gamma-cyanobutanoate + 2 H2O <=> Glutamate + Ammonia (R01887, EC 3.5.5.1). Catalysed by nitrilase: LBWT_30390.
* L-Asparagine => L-Aspartate. L-Asparagine + H2O <=> L-Aspartate + Ammonia (R00485, EC 3.5.1.1). Catalysed by L-asparaginase: LBWT_37350; L-asparaginase / beta-aspartyl-peptidase: LBWT_53620, LBWT_7120.
* 3-Cyano-L-alanine => gamma-Glutamyl-beta-cyanoalanine. 3-Cyano-L-alanine + L-Glutamate <=> gamma-Glutamyl-beta-cyanoalanine + H2O (R03970, EC 2.3.2.2). Catalysed by gamma-glutamyltranspeptidase / glutathione hydrolase: LBWT_29380, LBWT_57590.
* 3-Aminopropiononitrile => gamma-Glutamyl-beta-aminopropiononitrile. 3-Aminopropiononitrile + L-Glutamate <=> gamma-Glutamyl-beta-aminopropiononitrile + H2O (R03971, EC 2.3.2.2). Catalysed by gamma-glutamyltranspeptidase / glutathione hydrolase: LBWT_29380, LBWT_57590.
* Dhurrin => (S)-4-Hydroxymandelonitrile. Dhurrin + H2O <=> (S)-4-Hydroxymandelonitrile + beta-D-Glucose (R10035, EC 3.2.1.21). Catalysed by beta-glucosidase: LBWT_57840; beta-glucosidase: LBWT_18610.
* Glycine <=> L-Serine. 5,10-Methylenetetrahydrofolate + Glycine + H2O <=> Tetrahydrofolate + L-Serine (R00945, EC 2.1.2.1). Catalysed by glycine hydroxymethyltransferase: LBWT_32210.
* Prunasin => Mandelonitrile. Prunasin + H2O <=> Mandelonitrile + D-Glucose (R02558, EC 3.2.1.21). Catalysed by beta-glucosidase: LBWT_57840; beta-glucosidase: LBWT_18610.
* Amygdalin => Prunasin. Prunasin + D-Glucose <=> Amygdalin + H2O (R02985, EC 3.2.1.21). Catalysed by beta-glucosidase: LBWT_57840; beta-glucosidase: LBWT_18610.
* Lotaustralin => (2R)-2-Hydroxy-2-methylbutanenitrile. Lotaustralin + H2O <=> (2R)-2-Hydroxy-2-methylbutanenitrile + beta-D-Glucose (R10039, EC 3.2.1.21). Catalysed by beta-glucosidase: LBWT_57840; beta-glucosidase: LBWT_18610.
* Linamarin => Acetone cyanohydrin. Linamarin + H2O <=> Acetone cyanohydrin + beta-D-Glucose (R10040, EC 3.2.1.21). Catalysed by beta-glucosidase: LBWT_57840; beta-glucosidase: LBWT_18610.
